FAD biosynthesis in alpha proteobacterium IMCC14465

Class: Cofactor biosynthesis. Proteins placed by automatic annotation (unreviewed entries).

Sub-pathway: FAD from FMN
Step 1 of 1: FAD synthase (EC 2.7.7.2); riboflavin kinase (EC 2.7.1.26). Genes: IMCC14465_11310 (J9A4N1)
  FMN + ATP + H(+) = FAD + diphosphate [RHEA:17237]
  riboflavin + ATP = FMN + ADP + H(+) [RHEA:14357]
